MapMan bin: Protein homeostasis > autophagy > phagophore expansion > ATG12-ATG5-ATG16 conjugation system > ATG12-conjugation E2 protein (ATG10)
Species: Brassica rapa
Database: MapMan bin assignment (PLAZA 5.0)
Identifier: 19.3.3.3.4
Parent bin: Protein homeostasis > autophagy > phagophore expansion > ATG12-ATG5-ATG16 conjugation system

Genes assigned to this bin (1):
- BraA05t22800Z
